Tetrahydrofolate biosynthesis in Polaribacter pectinis

Class: Cofactor biosynthesis. Proteins placed by automatic annotation (unreviewed entries).

Sub-pathway: 2-amino-4-hydroxy-6-hydroxymethyl-7,8-dihydropteridine diphosphate from 7,8-dihydroneopterin triphosphate
Step 3 of 4: dihydroneopterin aldolase (EC 4.1.2.25). Genes: folB (H9W90_13050, A0A7G9L913)
  7,8-dihydroneopterin = 6-hydroxymethyl-7,8-dihydropterin + glycolaldehyde [RHEA:10540]

Sub-pathway: 7,8-dihydrofolate from 2-amino-4-hydroxy-6-hydroxymethyl-7,8-dihydropteridine diphosphate and 4-aminobenzoate
Step 1 of 2: dihydropteroate synthase (EC 2.5.1.15). Genes: folP (H9W90_00740, A0A7G9LAN4)
  (7,8-dihydropterin-6-yl)methyl diphosphate + 4-aminobenzoate = 7,8-dihydropteroate + diphosphate [RHEA:19949]

Sub-pathway: 5,6,7,8-tetrahydrofolate from 7,8-dihydrofolate
Step 1 of 1: dihydrofolate reductase (EC 1.5.1.3). Genes: H9W90_00350 (A0A7G9LAG0)
  (6S)-5,6,7,8-tetrahydrofolate + NADP(+) = 7,8-dihydrofolate + NADPH + H(+) [RHEA:15009]

Not placed at a step:
Other members. Genes: folK (H9W90_11205, A0A7G9LEQ7)
